Thiamine diphosphate biosynthesis in Hahella chejuensis KCTC 2396

Class: Cofactor biosynthesis. Proteins placed by automatic annotation (unreviewed entries).

Sub-pathway: thiamine phosphate from 4-amino-2-methyl-5-diphosphomethylpyrimidine and 4-methyl-5-(2-phosphoethyl)-thiazole
Step 1 of 1: thiamine phosphate synthase (EC 2.5.1.3). Genes: thiE (HCH_00141, Q2SQL4)
  2-(2-carboxy-4-methylthiazol-5-yl)ethyl phosphate + 4-amino-2-methyl-5-(diphosphooxymethyl)pyrimidine + 2 H(+) = thiamine phosphate + CO2 + diphosphate [RHEA:47848]
  4-methyl-5-(2-phosphooxyethyl)-thiazole + 4-amino-2-methyl-5-(diphosphooxymethyl)pyrimidine + H(+) = thiamine phosphate + diphosphate [RHEA:22328]
  2-[(2R,5Z)-2-carboxy-4-methylthiazol-5(2H)-ylidene]ethyl phosphate + 4-amino-2-methyl-5-(diphosphooxymethyl)pyrimidine + 2 H(+) = thiamine phosphate + CO2 + diphosphate [RHEA:47844]

Sub-pathway: thiamine diphosphate from thiamine phosphate
Step 1 of 1: thiamine-phosphate kinase (EC 2.7.4.16). Genes: thiL (HCH_05952, Q2S9S1)
  thiamine phosphate + ATP = thiamine diphosphate + ADP [RHEA:15913]

Not placed at a step:
Member: tRNA uracil 4-sulfurtransferase (EC 2.8.1.4). Genes: thiI (HCH_00653, Q2SP70)
  [ThiI sulfur-carrier protein]-S-sulfanyl-L-cysteine + a uridine in tRNA + 2 reduced [2Fe-2S]-[ferredoxin] + ATP + H(+) = [ThiI sulfur-carrier protein]-L-cysteine + a 4-thiouridine in tRNA + 2 oxidized [2Fe-2S]-[ferredoxin] + AMP + diphosphate [RHEA:24176]
  [ThiS sulfur-carrier protein]-C-terminal Gly-Gly-AMP + S-sulfanyl-L-cysteinyl-[cysteine desulfurase] + AH2 = [ThiS sulfur-carrier protein]-C-terminal-Gly-aminoethanethioate + L-cysteinyl-[cysteine desulfurase] + A + AMP + 2 H(+) [RHEA:43340]
Other members. Genes: thiO (HCH_00138, Q2SQL7)
